A KEGG organism pathway
Organism: Cohnella sp. LGH (Prokaryotes > Bacteria > Bacilli > Cohnella)
The steps and any description are KEGG's general ones. This genome's genes are matched to them by orthology.
Only part of this genome's gene assignments is listed here.

[Reaction sequence 1]
1) Acetyl-[acyl-carrier protein] + Malonyl-[acyl-carrier protein] => Acetoacetyl-[acp]. Acetyl-[acyl-carrier protein] + Malonyl-[acyl-carrier protein] <=> Acetoacetyl-[acp] + CO2 + Acyl-carrier protein (R04355, EC 2.3.1.179). Catalysed by 3-oxoacyl-[acyl-carrier-protein] synthase II: fabF (J4772_13900), fabF (J4772_14845), fabF (J4772_16865).
2) Acetoacetyl-[acp] <=> (3R)-3-Hydroxybutanoyl-[acyl-carrier protein]. (3R)-3-Hydroxybutanoyl-[acyl-carrier protein] + NADP+ <=> Acetoacetyl-[acp] + NADPH + H+ (R04533, EC 1.1.1.100). Catalysed by 3-oxoacyl-[acyl-carrier protein] reductase: J4772_15870, J4772_30615.
3) (3R)-3-Hydroxybutanoyl-[acyl-carrier protein] <=> But-2-enoyl-[acyl-carrier protein]. (3R)-3-Hydroxybutanoyl-[acyl-carrier protein] <=> But-2-enoyl-[acyl-carrier protein] + H2O (R04428, EC 4.2.1.59). Catalysed by 3-hydroxyacyl-[acyl-carrier-protein] dehydratase: fabZ (J4772_33560).
4) But-2-enoyl-[acyl-carrier protein] <=> Butyryl-[acp]. Butyryl-[acp] + NAD+ <=> But-2-enoyl-[acyl-carrier protein] + NADH + H+ (R04429, EC 1.3.1.9). Catalysed by enoyl-[acyl-carrier protein] reductase I: fabI (J4772_27365). Alternatively: Butyryl-[acp] + NADP+ <=> But-2-enoyl-[acyl-carrier protein] + NADPH + H+ (R04430, EC 1.3.1.10). Catalysed by enoyl-[acyl-carrier protein] reductase I: fabI.
5) Butyryl-[acp] + Malonyl-[acyl-carrier protein] => 3-Oxohexanoyl-[acp]. Butyryl-[acp] + Malonyl-[acyl-carrier protein] <=> 3-Oxohexanoyl-[acp] + CO2 + Acyl-carrier protein (R04952, EC 2.3.1.179). Catalysed by 3-oxoacyl-[acyl-carrier-protein] synthase II: fabF.
6) 3-Oxohexanoyl-[acp] <=> (3R)-3-Hydroxyhexanoyl-[acyl-carrier protein]. (3R)-3-Hydroxyhexanoyl-[acyl-carrier protein] + NADP+ <=> 3-Oxohexanoyl-[acp] + NADPH + H+ (R04953, EC 1.1.1.100). Catalysed by 3-oxoacyl-[acyl-carrier protein] reductase: J4772_15870, J4772_30615.
7) (3R)-3-Hydroxyhexanoyl-[acyl-carrier protein] <=> trans-Hex-2-enoyl-[acp]. (3R)-3-Hydroxyhexanoyl-[acyl-carrier protein] <=> trans-Hex-2-enoyl-[acp] + H2O (R04954, EC 4.2.1.59). Catalysed by 3-hydroxyacyl-[acyl-carrier-protein] dehydratase: fabZ.
8) trans-Hex-2-enoyl-[acp] <=> Hexanoyl-[acp]. Hexanoyl-[acp] + NAD+ <=> trans-Hex-2-enoyl-[acp] + NADH + H+ (R04955, EC 1.3.1.9). Catalysed by enoyl-[acyl-carrier protein] reductase I: fabI. Alternatively: Hexanoyl-[acp] + NADP+ <=> trans-Hex-2-enoyl-[acp] + NADPH + H+ (R04956, EC 1.3.1.10). Catalysed by enoyl-[acyl-carrier protein] reductase I: fabI.
9) Hexanoyl-[acp] + Malonyl-[acyl-carrier protein] => 3-Oxooctanoyl-[acp]. Hexanoyl-[acp] + Malonyl-[acyl-carrier protein] <=> 3-Oxooctanoyl-[acp] + CO2 + Acyl-carrier protein (R04957, EC 2.3.1.179). Catalysed by 3-oxoacyl-[acyl-carrier-protein] synthase II: fabF.
10) 3-Oxooctanoyl-[acp] <=> (3R)-3-Hydroxyoctanoyl-[acyl-carrier protein]. (3R)-3-Hydroxyoctanoyl-[acyl-carrier protein] + NADP+ <=> 3-Oxooctanoyl-[acp] + NADPH + H+ (R04536, EC 1.1.1.100). Catalysed by 3-oxoacyl-[acyl-carrier protein] reductase: J4772_15870, J4772_30615.
11) (3R)-3-Hydroxyoctanoyl-[acyl-carrier protein] <=> trans-Oct-2-enoyl-[acp]. (3R)-3-Hydroxyoctanoyl-[acyl-carrier protein] <=> trans-Oct-2-enoyl-[acp] + H2O (R04537, EC 4.2.1.59). Catalysed by 3-hydroxyacyl-[acyl-carrier-protein] dehydratase: fabZ.
12) trans-Oct-2-enoyl-[acp] <=> Octanoyl-[acp]. Octanoyl-[acp] + NAD+ <=> trans-Oct-2-enoyl-[acp] + NADH + H+ (R04958, EC 1.3.1.9). Catalysed by enoyl-[acyl-carrier protein] reductase I: fabI. Alternatively: Octanoyl-[acp] + NADP+ <=> trans-Oct-2-enoyl-[acp] + NADPH + H+ (R04959, EC 1.3.1.10). Catalysed by enoyl-[acyl-carrier protein] reductase I: fabI.
13) Octanoyl-[acp] + Malonyl-[acyl-carrier protein] => 3-Oxodecanoyl-[acp]. Octanoyl-[acp] + Malonyl-[acyl-carrier protein] <=> 3-Oxodecanoyl-[acp] + CO2 + Acyl-carrier protein (R04960, EC 2.3.1.179). Catalysed by 3-oxoacyl-[acyl-carrier-protein] synthase II: fabF.
14) 3-Oxodecanoyl-[acp] <=> (3R)-3-Hydroxydecanoyl-[acyl-carrier protein]. (3R)-3-Hydroxydecanoyl-[acyl-carrier protein] + NADP+ <=> 3-Oxodecanoyl-[acp] + NADPH (R04534, EC 1.1.1.100). Catalysed by 3-oxoacyl-[acyl-carrier protein] reductase: J4772_15870, J4772_30615.
15) (3R)-3-Hydroxydecanoyl-[acyl-carrier protein] <=> trans-Dec-2-enoyl-[acp]. (3R)-3-Hydroxydecanoyl-[acyl-carrier protein] <=> trans-Dec-2-enoyl-[acp] + H2O (R04535, EC 4.2.1.59). Catalysed by 3-hydroxyacyl-[acyl-carrier-protein] dehydratase: fabZ.
16) trans-Dec-2-enoyl-[acp] <=> Decanoyl-[acp]. Decanoyl-[acp] + NAD+ <=> trans-Dec-2-enoyl-[acp] + NADH + H+ (R04961, EC 1.3.1.9). Catalysed by enoyl-[acyl-carrier protein] reductase I: fabI. Alternatively: Decanoyl-[acp] + NADP+ <=> trans-Dec-2-enoyl-[acp] + NADPH + H+ (R04962, EC 1.3.1.10). Catalysed by enoyl-[acyl-carrier protein] reductase I: fabI.
17) Decanoyl-[acp] + Malonyl-[acyl-carrier protein] => 3-Oxododecanoyl-[acp]. Decanoyl-[acp] + Malonyl-[acyl-carrier protein] <=> 3-Oxododecanoyl-[acp] + CO2 + Acyl-carrier protein (R04963, EC 2.3.1.179). Catalysed by 3-oxoacyl-[acyl-carrier-protein] synthase II: fabF.
18) 3-Oxododecanoyl-[acp] <=> (3R)-3-Hydroxydodecanoyl-[acyl-carrier protein]. (3R)-3-Hydroxydodecanoyl-[acyl-carrier protein] + NADP+ <=> 3-Oxododecanoyl-[acp] + NADPH + H+ (R04964, EC 1.1.1.100). Catalysed by 3-oxoacyl-[acyl-carrier protein] reductase: J4772_15870, J4772_30615.
19) (3R)-3-Hydroxydodecanoyl-[acyl-carrier protein] <=> trans-Dodec-2-enoyl-[acp]. (3R)-3-Hydroxydodecanoyl-[acyl-carrier protein] <=> trans-Dodec-2-enoyl-[acp] + H2O (R04965, EC 4.2.1.59). Catalysed by 3-hydroxyacyl-[acyl-carrier-protein] dehydratase: fabZ.
20) trans-Dodec-2-enoyl-[acp] <=> Dodecanoyl-[acyl-carrier protein]. Dodecanoyl-[acyl-carrier protein] + NAD+ <=> trans-Dodec-2-enoyl-[acp] + NADH + H+ (R04724, EC 1.3.1.9). Catalysed by enoyl-[acyl-carrier protein] reductase I: fabI. Alternatively: Dodecanoyl-[acyl-carrier protein] + NADP+ <=> trans-Dodec-2-enoyl-[acp] + NADPH + H+ (R04725, EC 1.3.1.10). Catalysed by enoyl-[acyl-carrier protein] reductase I: fabI.
21) Dodecanoyl-[acyl-carrier protein] + Malonyl-[acyl-carrier protein] => 3-Oxotetradecanoyl-[acp]. Dodecanoyl-[acyl-carrier protein] + Malonyl-[acyl-carrier protein] <=> 3-Oxotetradecanoyl-[acp] + CO2 + Acyl-carrier protein (R04726, EC 2.3.1.179). Catalysed by 3-oxoacyl-[acyl-carrier-protein] synthase II: fabF.
22) 3-Oxotetradecanoyl-[acp] <=> (3R)-3-Hydroxytetradecanoyl-[acyl-carrier protein]. (3R)-3-Hydroxytetradecanoyl-[acyl-carrier protein] + NADP+ <=> 3-Oxotetradecanoyl-[acp] + NADPH + H+ (R04566, EC 1.1.1.100). Catalysed by 3-oxoacyl-[acyl-carrier protein] reductase: J4772_15870, J4772_30615.
23) (3R)-3-Hydroxytetradecanoyl-[acyl-carrier protein] <=> trans-Tetradec-2-enoyl-[acp]. (3R)-3-Hydroxytetradecanoyl-[acyl-carrier protein] <=> trans-Tetradec-2-enoyl-[acp] + H2O (R04568, EC 4.2.1.59). Catalysed by 3-hydroxyacyl-[acyl-carrier-protein] dehydratase: fabZ.
24) trans-Tetradec-2-enoyl-[acp] <=> Tetradecanoyl-[acp]. Tetradecanoyl-[acp] + NAD+ <=> trans-Tetradec-2-enoyl-[acp] + NADH + H+ (R04966, EC 1.3.1.9). Catalysed by enoyl-[acyl-carrier protein] reductase I: fabI. Alternatively: Tetradecanoyl-[acp] + NADP+ <=> trans-Tetradec-2-enoyl-[acp] + NADPH + H+ (R04967, EC 1.3.1.10). Catalysed by enoyl-[acyl-carrier protein] reductase I: fabI.
25) Tetradecanoyl-[acp] + Malonyl-[acyl-carrier protein] => 3-Oxohexadecanoyl-[acp]. Tetradecanoyl-[acp] + Malonyl-[acyl-carrier protein] <=> 3-Oxohexadecanoyl-[acp] + CO2 + Acyl-carrier protein (R04968, EC 2.3.1.179). Catalysed by 3-oxoacyl-[acyl-carrier-protein] synthase II: fabF.
26) 3-Oxohexadecanoyl-[acp] <=> (3R)-3-Hydroxypalmitoyl-[acyl-carrier protein]. (3R)-3-Hydroxypalmitoyl-[acyl-carrier protein] + NADP+ <=> 3-Oxohexadecanoyl-[acp] + NADPH + H+ (R04543, EC 1.1.1.100). Catalysed by 3-oxoacyl-[acyl-carrier protein] reductase: J4772_15870, J4772_30615.
27) (3R)-3-Hydroxypalmitoyl-[acyl-carrier protein] <=> trans-Hexadec-2-enoyl-[acp]. (3R)-3-Hydroxypalmitoyl-[acyl-carrier protein] <=> trans-Hexadec-2-enoyl-[acp] + H2O (R04544, EC 4.2.1.59). Catalysed by 3-hydroxyacyl-[acyl-carrier-protein] dehydratase: fabZ.
28) trans-Hexadec-2-enoyl-[acp] <=> Hexadecanoyl-[acp]. Hexadecanoyl-[acp] + NAD+ <=> trans-Hexadec-2-enoyl-[acp] + NADH + H+ (R04969, EC 1.3.1.9). Catalysed by enoyl-[acyl-carrier protein] reductase I: fabI. Alternatively: Hexadecanoyl-[acp] + NADP+ <=> trans-Hexadec-2-enoyl-[acp] + NADPH + H+ (R04970, EC 1.3.1.10). Catalysed by enoyl-[acyl-carrier protein] reductase I: fabI.

[Further reactions]
- Acetyl-CoA <=> Malonyl-CoA. ATP + Acetyl-CoA + HCO3- <=> ADP + Orthophosphate + Malonyl-CoA (R00742, EC 6.4.1.2). Catalysed by acetyl-CoA carboxylase, biotin carboxylase subunit: accC (J4772_10245); acetyl-CoA carboxylase biotin carboxyl carrier protein: accB (J4772_10240).
- Malonyl-CoA => Malonyl-[acyl-carrier protein]. Malonyl-CoA + Acyl-carrier protein <=> CoA + Malonyl-[acyl-carrier protein] (R01626, EC 2.3.1.39). Catalysed by [acyl-carrier-protein] S-malonyltransferase: fabD (J4772_15850), fabD (J4772_16880), fabD (J4772_19560).
- Acyl-[acyl-carrier protein] + Malonyl-[acyl-carrier protein] => 3-Oxoacyl-[acyl-carrier protein]. Acyl-[acyl-carrier protein] + Malonyl-[acyl-carrier protein] <=> 3-Oxoacyl-[acyl-carrier protein] + CO2 + Acyl-carrier protein (R02768, EC 2.3.1.179). Catalysed by 3-oxoacyl-[acyl-carrier-protein] synthase II: fabF.
- 3-Oxoacyl-[acyl-carrier protein] <=> (3R)-3-Hydroxyacyl-[acyl-carrier protein]. (3R)-3-Hydroxyacyl-[acyl-carrier protein] + NADP+ <=> 3-Oxoacyl-[acyl-carrier protein] + NADPH + H+ (R02767, EC 1.1.1.100). Catalysed by 3-oxoacyl-[acyl-carrier protein] reductase: J4772_15870, J4772_30615.
- (3R)-3-Hydroxyacyl-[acyl-carrier protein] <=> trans-2,3-Dehydroacyl-[acyl-carrier protein]. (3R)-3-Hydroxyacyl-[acyl-carrier protein] <=> trans-2,3-Dehydroacyl-[acyl-carrier protein] + H2O (R10208, EC 4.2.1.59). Catalysed by 3-hydroxyacyl-[acyl-carrier-protein] dehydratase: fabZ.
- trans-2,3-Dehydroacyl-[acyl-carrier protein] <=> Acyl-[acyl-carrier protein]. Acyl-[acyl-carrier protein] + NAD+ <=> trans-2,3-Dehydroacyl-[acyl-carrier protein] + NADH + H+ (R01403, EC 1.3.1.9). Catalysed by enoyl-[acyl-carrier protein] reductase I: fabI.
- trans-2,3-Dehydroacyl-[acyl-carrier protein] <=> Acyl-[acyl-carrier protein]. Acyl-[acyl-carrier protein] + NADP+ <=> trans-2,3-Dehydroacyl-[acyl-carrier protein] + NADPH + H+ (R01404, EC 1.3.1.10). Catalysed by enoyl-[acyl-carrier protein] reductase I: fabI.
- Hexadecanoyl-[acp] + Malonyl-[acyl-carrier protein] => 3-Oxostearoyl-[acp]. Hexadecanoyl-[acp] + Malonyl-[acyl-carrier protein] <=> 3-Oxostearoyl-[acp] + Acyl-carrier protein + CO2 (R07762, EC 2.3.1.179). Catalysed by 3-oxoacyl-[acyl-carrier-protein] synthase II: fabF.
- 3-Oxostearoyl-[acp] <=> (3R)-3-Hydroxyoctadecanoyl-[acyl-carrier protein]. 3-Oxostearoyl-[acp] + NADPH + H+ <=> (3R)-3-Hydroxyoctadecanoyl-[acyl-carrier protein] + NADP+ (R07763, EC 1.1.1.100). Catalysed by 3-oxoacyl-[acyl-carrier protein] reductase: J4772_15870, J4772_30615.
- (3R)-3-Hydroxyoctadecanoyl-[acyl-carrier protein] <=> (2E)-Octadecenoyl-[acp]. (3R)-3-Hydroxyoctadecanoyl-[acyl-carrier protein] <=> (2E)-Octadecenoyl-[acp] + H2O (R07764, EC 2.3.1.-, 4.2.1.-). Catalysed by 3-hydroxyacyl-[acyl-carrier-protein] dehydratase: fabZ.
- (2E)-Octadecenoyl-[acp] <=> Octadecanoyl-[acyl-carrier protein]. (2E)-Octadecenoyl-[acp] + NADH + H+ <=> Octadecanoyl-[acyl-carrier protein] + NAD+ (R07765, EC 1.3.1.9). Catalysed by enoyl-[acyl-carrier protein] reductase I: fabI.

This pathway is Fatty acid biosynthesis - Cohnella sp. LGH.
KEGG pathway cohl00061
Class: Metabolism > Lipid metabolism

[Modules complete in this genome]
- Fatty acid biosynthesis, elongation (M00083)
